A KEGG organism pathway
Organism: Staphylococcus muscae (Prokaryotes > Bacteria > Bacilli > Staphylococcus)
Derived from the reference map by orthology, which does not show that the pathway is active here.
Only part of this genome's gene assignments is listed here.

[Reaction sequence 1]
Step 1: D-Fructose 6-phosphate => D-Glucosamine 6-phosphate. L-Glutamine + D-Fructose 6-phosphate <=> L-Glutamate + D-Glucosamine 6-phosphate (R00768, EC 2.6.1.16). Catalysed by glutamine---fructose-6-phosphate transaminase (isomerizing): glmS (C7J88_05025).
Step 2: D-Glucosamine 6-phosphate <=> alpha-D-Glucosamine 1-phosphate. alpha-D-Glucosamine 1-phosphate <=> D-Glucosamine 6-phosphate (R02060, EC 5.4.2.10). Catalysed by phosphoglucosamine mutase: C7J88_05030.
Step 3: alpha-D-Glucosamine 1-phosphate => N-Acetyl-alpha-D-glucosamine 1-phosphate. Acetyl-CoA + alpha-D-Glucosamine 1-phosphate <=> CoA + N-Acetyl-alpha-D-glucosamine 1-phosphate (R05332, EC 2.3.1.157). Catalysed by bifunctional UDP-N-acetylglucosamine pyrophosphorylase / glucosamine-1-phosphate N-acetyltransferase: glmU (C7J88_07840).
Step 4: N-Acetyl-alpha-D-glucosamine 1-phosphate => UDP-N-acetyl-alpha-D-glucosamine. UTP + N-Acetyl-alpha-D-glucosamine 1-phosphate <=> Diphosphate + UDP-N-acetyl-alpha-D-glucosamine (R00416, EC 2.7.7.23). Catalysed by bifunctional UDP-N-acetylglucosamine pyrophosphorylase / glucosamine-1-phosphate N-acetyltransferase: glmU.
Step 5: UDP-N-acetyl-alpha-D-glucosamine => UDP-N-acetyl-3-(1-carboxyvinyl)-D-glucosamine. Phosphoenolpyruvate + UDP-N-acetyl-alpha-D-glucosamine <=> UDP-N-acetyl-3-(1-carboxyvinyl)-D-glucosamine + Orthophosphate (R00660, EC 2.5.1.7). Catalysed by UDP-N-acetylglucosamine 1-carboxyvinyltransferase: murA (C7J88_04760), C7J88_04885.
Step 6: UDP-N-acetyl-3-(1-carboxyvinyl)-D-glucosamine => UDP-N-acetylmuramate. UDP-N-acetylmuramate + NAD+ <=> UDP-N-acetyl-3-(1-carboxyvinyl)-D-glucosamine + NADH + H+ (R03191, EC 1.3.1.98). Catalysed by UDP-N-acetylmuramate dehydrogenase: murB (C7J88_09110). Alternatively: UDP-N-acetylmuramate + NADP+ <=> UDP-N-acetyl-3-(1-carboxyvinyl)-D-glucosamine + NADPH + H+ (R03192, EC 1.3.1.98). Catalysed by UDP-N-acetylmuramate dehydrogenase: murB.

[Reaction sequence 2]
Step 1: alpha-D-Glucose => alpha-D-Glucose 6-phosphate. ATP + alpha-D-Glucose <=> ADP + alpha-D-Glucose 6-phosphate (R01786, EC 2.7.1.2). Catalysed by glucokinase: C7J88_02270.
Step 2: alpha-D-Glucose 6-phosphate <=> D-Glucose 1-phosphate. D-Glucose 1-phosphate <=> alpha-D-Glucose 6-phosphate (R00959, EC 5.4.2.2). Catalysed by phosphoglucomutase: C7J88_06575.
Step 3: D-Glucose 1-phosphate <=> UDP-glucose. UTP + D-Glucose 1-phosphate <=> Diphosphate + UDP-glucose (R00289, EC 2.7.7.9). Catalysed by UTP--glucose-1-phosphate uridylyltransferase: galU (C7J88_06570).

[Further reactions]
* UDP-glucose <=> UDP-alpha-D-galactose (R00291, EC 5.1.3.2). Catalysed by UDP-glucose 4-epimerase: C7J88_06585.
* D-Glucosamine 6-phosphate => D-Fructose 6-phosphate. D-Glucosamine 6-phosphate + H2O <=> D-Fructose 6-phosphate + Ammonia (R00765, EC 3.5.99.6). Catalysed by glucosamine-6-phosphate deaminase: nagB (C7J88_08340).
* UDP-N-acetyl-alpha-D-glucosamine <=> UDP-N-acetyl-D-mannosamine (R00420, EC 5.1.3.14). Catalysed by UDP-N-acetylglucosamine 2-epimerase (non-hydrolysing): C7J88_04815.
* N-Acetyl-D-mannosamine 6-phosphate <=> N-Acetyl-D-glucosamine 6-phosphate. N-Acetyl-D-glucosamine 6-phosphate <=> N-Acetyl-D-mannosamine 6-phosphate (R02087, EC 5.1.3.9). Catalysed by N-acylglucosamine-6-phosphate 2-epimerase: C7J88_08335.
* N-Acetyl-D-glucosamine 6-phosphate => D-Glucosamine 6-phosphate. N-Acetyl-D-glucosamine 6-phosphate + H2O <=> D-Glucosamine 6-phosphate + Acetate (R02059, EC 3.5.1.25). Catalysed by N-acetylglucosamine-6-phosphate deacetylase: nagA (C7J88_03815).
* N-Acetyl-D-glucosamine => N-Acetyl-D-glucosamine 6-phosphate. Protein N(pi)-phospho-L-histidine + N-Acetyl-D-glucosamine <=> Protein histidine + N-Acetyl-D-glucosamine 6-phosphate (R05199, EC 2.7.1.193). Catalysed by sugar PTS system EIIA component: C7J88_02810; N-acetylglucosamine PTS system EIICBA or EIICB component: C7J88_06565.
* Chitobiose => N-Acetyl-D-glucosamine. Chitobiose + H2O <=> 2 N-Acetyl-D-glucosamine (R00022, EC 3.2.1.52). Catalysed by beta-N-acetylhexosaminidase: C7J88_08255.
* N-Acetylmuramate => N-Acetylmuramic acid 6-phosphate. N-Acetylmuramate + Protein N(pi)-phospho-L-histidine <=> N-Acetylmuramic acid 6-phosphate + Protein histidine (R08559, EC 2.7.1.192). Catalysed by sugar PTS system EIIA component: C7J88_02810.
* alpha-D-Glucose 6-phosphate <=> beta-D-Fructose 6-phosphate (R02740, EC 5.3.1.9). Catalysed by glucose-6-phosphate isomerase: C7J88_10090.
* alpha-D-Glucose 6-phosphate <=> D-Fructose 6-phosphate (R13199, EC 5.3.1.9). Catalysed by glucose-6-phosphate isomerase: C7J88_10090.
* D-Fructose => D-Fructose 6-phosphate. ATP + D-Fructose <=> ADP + D-Fructose 6-phosphate (R00760, EC 2.7.1.4). Catalysed by fructokinase: C7J88_04470.
* D-Glucose => alpha-D-Glucose 6-phosphate. Protein N(pi)-phospho-L-histidine + D-Glucose <=> Protein histidine + alpha-D-Glucose 6-phosphate (R02738, EC 2.7.1.199). Catalysed by sugar PTS system EIIA component: C7J88_02810; maltose/glucose PTS system EIICB component: C7J88_08330; glucose PTS system EIICBA or EIICB component: C7J88_03015.

Name of this pathway: Amino sugar and nucleotide sugar metabolism - Staphylococcus muscae
KEGG pathway smus00520
Class: Metabolism > Glycan biosynthesis and metabolism

[Modules complete in this genome]
* UDP-Glc biosynthesis, Glc => UDP-Glc (M00549)
* UDP-GlcNAc biosynthesis, prokaryotes, Fru-6P => UDP-GlcNAc (M00909)
* UDP-MurNAc biosynthesis, Fru-6P => UDP-MurNAc (M00995)
